Protoporphyrin-IX biosynthesis in Pygocentrus nattereri

Class: Porphyrin-containing compound metabolism. Proteins placed by automatic annotation (unreviewed entries).

Sub-pathway: 5-aminolevulinate from glycine
Step 1 of 1: 5-aminolevulinate synthase (EC 2.3.1.37). Genes: ALAS1 (A0A3B4BLU6), ALAS2 (A0A3B4D154)
  succinyl-CoA + glycine + H(+) = 5-aminolevulinate + CO2 + CoA [RHEA:12921]

Sub-pathway: coproporphyrinogen-III from 5-aminolevulinate
Step 1 of 4: porphobilinogen synthase (EC 4.2.1.24). Genes: ENSPNAG00000005817.2 (A0A3B4D8D6)
  2 5-aminolevulinate = porphobilinogen + 2 H2O + H(+) [RHEA:24064]
Step 2 of 4: hydroxymethylbilane synthase (EC 2.5.1.61). Genes: ENSPNAG00000012369.2 (A0A3B4C366), ENSPNAG00000002970.2 (A0A3B4DXS4)
  4 porphobilinogen + H2O = hydroxymethylbilane + 4 NH4(+) [RHEA:13185]
Step 3 of 4: uroporphyrinogen-III synthase (EC 4.2.1.75). Genes: SEMA3D (A0A3B4ELL7)
  hydroxymethylbilane = uroporphyrinogen III + H2O [RHEA:18965]
Step 4 of 4: uroporphyrinogen decarboxylase (EC 4.1.1.37). Genes: UROD (A0A3B4CZ42)
  uroporphyrinogen III + 4 H(+) = coproporphyrinogen III + 4 CO2 [RHEA:19865]
  uroporphyrinogen I + 4 H(+) = coproporphyrinogen I + 4 CO2 [RHEA:31239]

Sub-pathway: protoporphyrinogen-IX from coproporphyrinogen-III (O2 route)
Step 1 of 1: coproporphyrinogen oxidase (EC 1.3.3.3). Genes: ENSPNAG00000011045.2 (A0A3B4DN20)
  coproporphyrinogen III + O2 + 2 H(+) = protoporphyrinogen IX + 2 CO2 + 2 H2O [RHEA:18257]

Sub-pathway: protoporphyrin-IX from protoporphyrinogen-IX
Step 1 of 1: protoporphyrinogen oxidase (EC 1.3.3.4). Genes: PPOX (A0A3B4CWF3)
  protoporphyrinogen IX + 3 O2 = protoporphyrin IX + 3 H2O2 [RHEA:25576]

Not placed at a step:
Other members. Genes: ENSPNAG00000012369.2 (A0A3B4DUX0)
